EMBL GEMs Comamonas serinivorans DSM 26136: Pyruvate metabolism
Organism: Comamonas serinivorans DSM 26136
11 reactions and 14 genes.
The model file names no subsystems; reactions are grouped by the subsystem or pathway that their identifiers have in BiGG, VMH, KEGG or MetaCyc, so a group may be only a fragment of its pathway.

reaction | equation | compartment | EC | gene rule | PMID
ACKr: Acetate kinase | Acetate + ATP ⇌ Acetyl phosphate + ADP | cytosol | 2.7.2.15 | WP_087282353.1 | -
PTAr: Phosphotransacetylase | Acetyl-CoA + Phosphate ⇌ Acetyl phosphate + CoA | cytosol | 2.3.1.8 | - | -
ACS: Acetyl-CoA synthetase | Acetate + ATP + CoA → Acetyl-CoA + AMP + Diphosphate | cytosol | 6.2.1.1 | WP_087281488.1 or WP_087284810.1 | -
ACALD: Acetaldehyde dehydrogenase (acetylating) | Acetaldehyde + CoA + NAD+ ⇌ Acetyl-CoA + H+ + NADH | cytosol | 1.2.1.10 | WP_087280756.1 | -
SUCOAACTr: Succinyl-CoA:acetate CoA transferase | Acetate + Succinyl-CoA ⇌ Acetyl-CoA + Succinate | cytosol | 2.8.3.18 | WP_087275584.1 | -
ALR3: Aldose reductase (acetol) | Acetol + H+ + NADPH → (S)-Propane-1,2-diol + NADP+ | cytosol | - | - | -
LALDO: D-Lactaldehyde NAD+ oxidoreductase (glutathione-formylating) | Reduced glutathione + D-Lactaldehyde + NAD+ ⇌ H+ + (R)-S-Lactoylglutathione + NADH | cytosol | - | WP_087276257.1 or WP_087282111.1 | -
PFOR: Pyruvate flavodoxin oxidoreductase | CoA + H+ + Pyruvate + Flavodoxin (oxidized) - obsolete → Acetyl-CoA + CO2 + Flavodoxin (reduced) - obsolete | cytosol | 1.2.7.-, 1.2.7.1 | (WP_087277932.1 and WP_087284769.1) or (WP_087281636.1 and WP_087284769.1) | -
PYRDC: Pyruvate decarboxylase | H+ + Pyruvate → Acetaldehyde + CO2 | cytosol | 4.1.1.1 | WP_087278487.1 | -
ALCD2ir: Alcohol dehydrogenase  reverse rxn  acetaldehyde   ethanol | Acetaldehyde + H+ + NADH → Ethanol + NAD+ | cytosol | 1.1.1.71 | WP_087279612.1 or WP_087281486.1 | -
ALCD2x: Alcohol dehydrogenase (ethanol) | Ethanol + NAD+ ⇌ Acetaldehyde + H+ + NADH | cytosol | 1.1.1.71 | WP_087276257.1 or WP_087279193.1 or WP_087279612.1 or WP_087280756.1 or WP_087281486.1 or WP_087282111.1 | -

Genes: WP_087280756.1, WP_087282353.1, WP_087281488.1, WP_087284810.1, WP_087279612.1, WP_087281486.1, WP_087276257.1, WP_087279193.1, WP_087282111.1, WP_087277932.1, WP_087284769.1, WP_087281636.1, WP_087278487.1, WP_087275584.1